Lipid metabolism > lipid degradation > triacylglycerol lipase activities
Ananas comosus, MapMan bin assignment (PLAZA 5.0)

Identifier: 5.7.1
Parent bin: Lipid metabolism > lipid degradation
Child terms with annotated genes: Lipid metabolism > lipid degradation > triacylglycerol lipase activities > monoacylglycerol lipase (5); Lipid metabolism > lipid degradation > triacylglycerol lipase activities > diacyl-/triacylglycerol lipase activities (11)

Lipid metabolism > lipid degradation > triacylglycerol lipase activities > monoacylglycerol lipase (5):
- Aco007008
- Aco014230
- Aco025507
- LOC109709325 (caffeoylshikimate esterase-like)
- LOC109714847 (caffeoylshikimate esterase)

Lipid metabolism > lipid degradation > triacylglycerol lipase activities > diacyl-/triacylglycerol lipase activities (11):
Aco007255, Aco000246, Aco029053, LOC109711308, LOC109720207, Aco028491, LOC109706574, Aco022872, LOC109724316, LOC109718643, LOC109724762
